EMBL GEMs Desulfobacterium vacuolatum DSM 3385: Transport, extracellular
Organism: Desulfobacterium vacuolatum DSM 3385
31 reactions and 20 genes.
The model file names no subsystems; reactions are grouped by the subsystem or pathway that their identifiers have in BiGG, VMH, KEGG or MetaCyc, so a group may be only a fragment of its pathway.

- Acetaldehyde [extracellular space] <-> Acetaldehyde [cytosol]. Acetaldehyde reversible transport, spontaneous (no gene).
- 2-Oxoglutarate [extracellular space] + H+ [extracellular space] <-> 2-Oxoglutarate [cytosol] + H+ [cytosol]. 2 oxoglutarate reversible transport via symport, encoded by WP_084070743.1.
- L-Alanine [extracellular space] + H+ [extracellular space] <-> L-Alanine [cytosol] + H+ [cytosol]. L alanine reversible transport via proton symport, encoded by WP_084070607.1.
- L-Alanine [extracellular space] + Sodium [extracellular space] -> L-Alanine [cytosol] + Sodium [cytosol]. Alanine-Sodium symporter, encoded by WP_084070607.1 or WP_084071419.1.
- L-Arginine [extracellular space] <-> L-Arginine [cytosol]. ARGtiDF, no gene assigned.
- L-Aspartate [extracellular space] + 3 H+ [extracellular space] -> L-Aspartate [cytosol] + 3 H+ [cytosol]. L-asparate transport via proton symport (3 H), encoded by WP_084069219.1.
- Benzoate [extracellular space] <-> Benzoate [cytosol]. Benzoate transport (diffusion), spontaneous (no gene).
- Choline [extracellular space] + H+ [extracellular space] <-> Choline [cytosol] + H+ [cytosol]. Choline transport via proton symport, encoded by WP_084070685.1 or WP_084072061.1.
- CO2 [extracellular space] <-> CO2 [cytosol]. CO2 transporter via diffusion, spontaneous (no gene).
- Deoxyadenosine [extracellular space] + H+ [extracellular space] -> Deoxyadenosine [cytosol] + H+ [cytosol]. Deoxyadenosine transport in via proton symport, encoded by WP_084071272.1.
- ATP [cytosol] + H2O [cytosol] + Meso-2,6-Diaminoheptanedioate [extracellular space] -> Meso-2,6-Diaminoheptanedioate [cytosol] + ADP [cytosol] + H+ [cytosol] + Phosphate [cytosol]. M-diaminopimelic acid ABC transport, no gene assigned.
- Deoxycytidine [extracellular space] + H+ [extracellular space] -> Deoxycytidine [cytosol] + H+ [cytosol]. Deoxycytidine transport in via proton symport, encoded by WP_084071272.1.
- Deoxyuridine [extracellular space] + H+ [extracellular space] -> Deoxyuridine [cytosol] + H+ [cytosol]. Deoxyuridine transport in via proton symport, encoded by WP_084071272.1.
- Fumarate [extracellular space] + 3 H+ [extracellular space] -> Fumarate [cytosol] + 3 H+ [cytosol]. Fumarate transport via proton symport (3 H), encoded by WP_084069219.1.
- Glycine [extracellular space] + H+ [extracellular space] <-> Glycine [cytosol] + H+ [cytosol]. Glycine reversible transport via proton symport, encoded by WP_084070607.1.
- H2O [extracellular space] <-> H2O [cytosol]. H2O transport via diffusion, spontaneous (no gene).
- Hydrogen sulfide [extracellular space] <-> Hydrogen sulfide [cytosol]. H2St, spontaneous (no gene).
- H+ [extracellular space] + Potassium [extracellular space] -> H+ [cytosol] + Potassium [cytosol]. Potassium reversible transport  via proton symport, encoded by WP_084066418.1 or WP_084070704.1 or (WP_084070704.1 and WP_084070707.1).
- 3 H+ [extracellular space] + L-Malate [extracellular space] -> 3 H+ [cytosol] + L-Malate [cytosol]. Malate transport via proton symport (3 H), encoded by WP_084069219.1.
- Nicotinate [extracellular space] -> Nicotinate [cytosol]. Nicotinic acid transport, no gene assigned.
- Sodium [cytosol] + H+ [extracellular space] -> H+ [cytosol] + Sodium [extracellular space]. Sodium proton antiporter  HNA is 11, encoded by WP_084066726.1 or WP_084066728.1 or WP_084066730.1 or WP_084066958.1.
- Ammonium [extracellular space] <-> Ammonium [cytosol]. Ammonia reversible transport, encoded by WP_084067253.1 or WP_084067452.1 (can also be spontaneous).
- Nitric oxide [extracellular space] <-> Nitric oxide [cytosol]. NO transport (diffusion), no gene assigned.
- O2 [extracellular space] <-> O2 [cytosol]. O2 transport  diffusion, spontaneous (no gene).
- H+ [extracellular space] + Phosphate [extracellular space] <-> H+ [cytosol] + Phosphate [cytosol]. Phosphate reversible transport via symport, encoded by WP_084067212.1.
- 2 Sodium [extracellular space] + Sulfate [extracellular space] -> 2 Sodium [cytosol] + Sulfate [cytosol]. SO4t4 2, encoded by WP_084070532.1.
- Spermidine [cytosol] + H+ [extracellular space] -> H+ [cytosol] + Spermidine [extracellular space]. Spermidine transport out via proton antiport, encoded by WP_084066564.1.
- 3 H+ [extracellular space] + Succinate [extracellular space] -> 3 H+ [cytosol] + Succinate [cytosol]. Succintate transport via proton symport (3 H), encoded by WP_084069219.1.
- H+ [extracellular space] + Succinate [extracellular space] <-> H+ [cytosol] + Succinate [cytosol]. Succinate transport via proton symport, encoded by WP_084070743.1.
- Uracil [extracellular space] <-> Uracil [cytosol]. Uracil transport via facilated diffusion, encoded by WP_084070629.1.
- H+ [extracellular space] + Uridine [extracellular space] -> H+ [cytosol] + Uridine [cytosol]. Uridine transport in via proton symport, encoded by WP_084071272.1.

Genes: WP_084070743.1, WP_084070607.1, WP_084071419.1, WP_084069219.1, WP_084070685.1, WP_084072061.1, WP_084071272.1, WP_084066418.1, WP_084070704.1, WP_084070707.1, WP_084066726.1, WP_084066728.1, WP_084066730.1, WP_084066958.1, WP_084067253.1, WP_084067452.1, WP_084067212.1, WP_084070532.1, WP_084066564.1, WP_084070629.1